Pathway: Graft-versus-host disease - Artibeus jamaicensis (Jamaican fruit-eating bat)
KEGG pathway ajm05332
Organism: Artibeus jamaicensis (Jamaican fruit-eating bat) (Eukaryotes > Animals > Mammals > Chiroptera)
Projected from a reference pathway through KEGG orthologs, so not all of it need apply to this organism.
Class: Human Diseases > Immune disease

Interactions and regulation (reference wiring, genes placed by orthology)
FASLG activates FAS.
119035307 [MHC1] group (119035307 [MHC1], 119035444 [MHC1], 119035883 [MHC1], 119037417 [MHC1], 119037803 [MHC1], 119037804 [MHC1], 119037805 [MHC1], 119037806 [MHC1], 119037808 [MHC1], 119037809 [MHC1], 119037811 [MHC1], 119037812 [MHC1], 119037813 [MHC1], 119037822 [MHC1], 119037824 [MHC1], 119042380 [MHC1], 119048072 [MHC1], 119052950 [MHC1], 119052964 [MHC1], 119052978 [MHC1], 119053723 [MHC1], 119055211 [MHC1], 119055989 [MHC1], 119056406 [MHC1], 119056410 [MHC1], 119056413 [MHC1], 119058998 [MHC1], 119063032 [MHC1], 119063033 [MHC1], 119065069 [MHC1], 119065880 [MHC1], 119065881 [MHC1], 119065882 [MHC1], 119065883 [MHC1]) activates 119048495 [TRBV]/119048496 [TRBV].
CD80/CD86 activates CD28.
119035699 [MHC2] group (119035699 [MHC2], 119038537 [MHC2], 119040562 [MHC2], 119040793 [MHC2], 119040794 [MHC2], 119048626 [MHC2], 119049925 [MHC2], 119052984 [MHC2], 119052987 [MHC2], 119055692 [MHC2], 119055693 [MHC2], 119055694 [MHC2], 119056744 [MHC2], 119056745 [MHC2], 119057940 [MHC2], 119060698 [MHC2], 119061214 [MHC2], 119062087 [MHC2]) activates 119048495 [TRBV]/119048496 [TRBV].
119035307 [MHC1] group has lost its interaction with 119040152 [KLRC1] group (119040152 [KLRC1], 119063470 [KLRC1], 119063471 [KLRC1], 119065694 [KLRC1], 119065696 [KLRC1], 119065726 [KLRC1], 119065738 [KLRC1], 119065740 [KLRC1], 119065731 [KLRD1], 119065742 [KLRD1]).

Genes
119037278: granzyme B [K01353; EC 3.4.21.79]
TNF (119053704): tumor necrosis factor isoform X1 [K03156]
IL1A (119065843): interleukin-1 alpha [K04383]
FASLG (119065454): tumor necrosis factor ligand superfamily member 6 [K04389]
FAS (119057762): tumor necrosis factor receptor superfamily member 6 isoform X1 [K04390]
119045049: interleukin-1 beta-like [K04519]
IL1B (119065847): interleukin-1 beta [K04519]
IFNG (119042309): interferon gamma [K04687]
IL6 (119042560): interleukin-6 isoform X1 [K05405]
CD80 (119059148): T-lymphocyte activation antigen CD80 [K05412]
CD86 (119046982): T-lymphocyte activation antigen CD86 isoform X1 [K05413]
IL2 (119037638): interleukin-2 [K05429]
CD28 (119064348): T-cell-specific surface glycoprotein CD28 isoform X1 [K06470]
119065731: natural killer cells antigen CD94-like isoform X1 [K06516]
119065742: natural killer cells antigen CD94-like [K06516]
119040152: NKG2-A/NKG2-B type II integral membrane protein-like [K06541]
119063470: NKG2-A/NKG2-B type II integral membrane protein-like [K06541]
119063471: NKG2-A/NKG2-B type II integral membrane protein-like isoform X1 [K06541]
119065694: NKG2-A/NKG2-B type II integral membrane protein-like [K06541]
119065696: NKG2-A/NKG2-B type II integral membrane protein-like [K06541]
119065726: NKG2-A/NKG2-B type II integral membrane protein-like [K06541]
119065738: LOW QUALITY PROTEIN: NKG2-A/NKG2-B type II integral membrane protein-like [K06541]
119065740: NKG2-A/NKG2-B type II integral membrane protein-like [K06541]
119035307: patr class I histocompatibility antigen, A-2 alpha chain-like isoform X1 [K06751]
119035444: patr class I histocompatibility antigen, B-1 alpha chain-like [K06751]
119035883: BOLA class I histocompatibility antigen, alpha chain BL3-7-like [K06751]
119037417: saoe class I histocompatibility antigen, A alpha chain-like [K06751]
119037803: HLA class I histocompatibility antigen, C alpha chain-like [K06751]
119037804: patr class I histocompatibility antigen, alpha chain E-like [K06751]
119037805: patr class I histocompatibility antigen, A-2 alpha chain-like [K06751]
119037806: saoe class I histocompatibility antigen, A alpha chain-like [K06751]
119037808: patr class I histocompatibility antigen, alpha chain E-like [K06751]
119037809: patr class I histocompatibility antigen, A-126 alpha chain-like [K06751]
119037811: class I histocompatibility antigen, Gogo-C*0202 alpha chain-like [K06751]
119037812: HLA class I histocompatibility antigen, alpha chain F-like [K06751]
119037813: saoe class I histocompatibility antigen, A alpha chain-like [K06751]
119037822: patr class I histocompatibility antigen, A-108 alpha chain-like [K06751]
119037824: HLA class I histocompatibility antigen, B alpha chain-like [K06751]
119042380: BOLA class I histocompatibility antigen, alpha chain BL3-7-like [K06751]
119048072: HLA class I histocompatibility antigen, alpha chain G-like isoform X1 [K06751]
119052950: HLA class I histocompatibility antigen, B alpha chain-like isoform X1 [K06751]
119052964: HLA class I histocompatibility antigen, alpha chain G-like isoform X1 [K06751]
119052978: HLA class I histocompatibility antigen, alpha chain F-like [K06751]
119053723: patr class I histocompatibility antigen, A-126 alpha chain-like isoform X1 [K06751]
119055211: class I histocompatibility antigen, Gogo-C*0202 alpha chain-like isoform X1 [K06751]
119055989: LOW QUALITY PROTEIN: BOLA class I histocompatibility antigen, alpha chain BL3-7-like [K06751]
119056406: patr class I histocompatibility antigen, A-126 alpha chain-like [K06751]
119056410: patr class I histocompatibility antigen, A-126 alpha chain-like [K06751]
119056413: LOW QUALITY PROTEIN: BOLA class I histocompatibility antigen, alpha chain BL3-7-like [K06751]
119058998: BOLA class I histocompatibility antigen, alpha chain BL3-7-like [K06751]
119063032: patr class I histocompatibility antigen, A-126 alpha chain-like [K06751]
119063033: HLA class I histocompatibility antigen, alpha chain G-like [K06751]
119065069: H-2 class I histocompatibility antigen, alpha chain-like [K06751]
119065880: patr class I histocompatibility antigen, A-2 alpha chain-like [K06751]
119065881: patr class I histocompatibility antigen, A-2 alpha chain-like [K06751]
119065882: patr class I histocompatibility antigen, A-2 alpha chain-like [K06751]
119065883: HLA class I histocompatibility antigen, alpha chain G-like [K06751]
119035699: MHC class II antigen [K06752]
119038537: MHC class II antigen [K06752]
119040562: SLA class II histocompatibility antigen, DQ haplotype D alpha chain-like [K06752]
119040793: SLA class II histocompatibility antigen, DQ haplotype D alpha chain-like [K06752]
119040794: MHC class II antigen [K06752]
119048626: MHC class II antigen [K06752]
119049925: HLA class II histocompatibility antigen, DR alpha chain-like [K06752]
119052984: MHC class II antigen [K06752]
119052987: MHC class II antigen [K06752]
119055692: DLA class II histocompatibility antigen, DR-1 beta chain-like [K06752]
119055693: MHC class II antigen [K06752]
119055694: HLA class II histocompatibility antigen, DR alpha chain-like [K06752]
119056744: MHC class II antigen [K06752]
119056745: MHC class II antigen [K06752]
119057940: SLA class II histocompatibility antigen, DQ haplotype D alpha chain-like [K06752]
119060698: LOW QUALITY PROTEIN: HLA class II histocompatibility antigen, DP alpha 1 chain-like [K06752]
119061214: H-2 class II histocompatibility antigen, A-D beta chain-like [K06752]
119062087: MHC class II antigen [K06752]
PRF1 (119038160): perforin-1 [K07818]
119048495: T-cell receptor beta chain V region [K10785]
119048496: T-cell receptor beta chain V region [K10785]
